Organism: Pedobacter psychrophilus. Proteins placed by automatic annotation (unreviewed entries).

Sub-pathway: D-glyceraldehyde 3-phosphate and glycerone phosphate from D-glucose
Step 2 of 4: glucose-6-phosphate isomerase (EC 5.3.1.9). Genes: A5893_05155 (A0A179DHR5), pgi (A5893_05365, A0A179DIM9)
  alpha-D-glucose 6-phosphate = beta-D-fructose 6-phosphate [RHEA:11816]
Step 3 of 4: 6-phosphofructokinase (EC 2.7.1.11). Genes: pfkA (A5893_13255, A0A179DD48), pfkA (A5893_01885, A0A179DM44)
  beta-D-fructose 6-phosphate + ATP = beta-D-fructose 1,6-bisphosphate + ADP + H(+) [RHEA:16109]
Step 4 of 4: fructose-bisphosphate aldolase (EC 4.1.2.13). Genes: A5893_08775 (A0A179DF45)
  beta-D-fructose 1,6-bisphosphate = D-glyceraldehyde 3-phosphate + dihydroxyacetone phosphate [RHEA:14729]

Sub-pathway: D-glyceraldehyde 3-phosphate from glycerone phosphate
Step 1 of 1: triose-phosphate isomerase (EC 5.3.1.1). Genes: tpiA (A5893_07325, A0A179DIW8)
  D-glyceraldehyde 3-phosphate = dihydroxyacetone phosphate [RHEA:18585]

Sub-pathway: pyruvate from D-glyceraldehyde 3-phosphate
Step 2 of 5: phosphoglycerate kinase (EC 2.7.2.3). Genes: pgk (A5893_00775, A0A179DL38)
  (2R)-3-phosphoglycerate + ATP = (2R)-3-phospho-glyceroyl phosphate + ADP [RHEA:14801]
Step 3 of 5: phosphoglycerate mutase (2,3-diphosphoglycerate-dependent) (EC 5.4.2.11); phosphoglycerate mutase (2,3-diphosphoglycerate-independent) (EC 5.4.2.12). Genes: gpmA (A5893_07445, A0A179DIQ7), gpmI (A5893_03445, A0A179DMP9)
  (2R)-2-phosphoglycerate = (2R)-3-phosphoglycerate [RHEA:15901]
Step 4 of 5: phosphopyruvate hydratase (EC 4.2.1.11). Genes: eno (A5893_06215, A0A179DJ20)
  (2R)-2-phosphoglycerate = phosphoenolpyruvate + H2O [RHEA:10164]
Step 5 of 5: pyruvate kinase (EC 2.7.1.40). Genes: A5893_13880 (A0A179DCT4)
  pyruvate + ATP = phosphoenolpyruvate + ADP + H(+) [RHEA:18157]

Pathway: glycolysis (carbohydrate degradation) in Pedobacter psychrophilus.
